138300.6 (emmamglass/ProbioticsAndWomensHealth): Nitrogen metabolism
Organism: Kytococcus schroeteri
4 reactions and 8 genes.
The model file names no subsystems; reactions are grouped by the subsystem or pathway that their identifiers have in BiGG, VMH, KEGG or MetaCyc, so a group may be only a fragment of its pathway.
The model names genes by KEGG entries, such as kse:Ksed_12690. These are probably homologs, not this organism's own genes.

reaction | equation | compartment | EC | gene rule | PMID
rxn01016_c: ATP:carbamate phosphotransferase | Carbamate + ATP <-> ADP + Carbamoylphosphate | cytosol | 2.7.2.2 | kse:Ksed_12690 or kse:Ksed_12680 or mas:Mahau_1566 or haxi:HAALTHF_04080n or ral:Rumal_1064 | -
rxn06874_c: reduced ferredoxin:dinitrogen oxidoreductase (ATP-hydrolysing) | N2 + 16 H2O + 16 ATP + 8 Reducedferredoxin <-> H2 + 16 ADP + 16 Phosphate + 2 NH3 + 6 H+ + 8 Oxidizedferredoxin | cytosol | 1.18.6.1 | rcp:RCAP_rcc02236 | -
rxn35316_c: Nitrite Reductase (No-Forming) | Nitrite + H+ + Cytochrome c2+ <-> NO + H2O + Cytochrome c3+ | cytosol | 1.7.2.1 | serw:FY030_15195 or orn:DV701_10705 | -
rxn05890_c: Nitric-Oxide:Oxidized Azurin Oxidoreductase | Oxidized azurin + H2O + NO <-> Reduced azurin + H+ + Nitrite | cytosol | 1.7.2.1 | serw:FY030_15195 or orn:DV701_10705 | -